A KEGG organism pathway
Organism: Tistrella mobilis (Prokaryotes > Bacteria > Alphaproteobacteria > Tistrella)
Derived from the reference map by orthology, which does not show that the pathway is active here.

[Reaction sequence 1]
(1) Pyruvate + Thiamin diphosphate => 2-(alpha-Hydroxyethyl)thiamine diphosphate. Pyruvate + Thiamin diphosphate <=> 2-(alpha-Hydroxyethyl)thiamine diphosphate + CO2 (R00014, EC 1.2.4.1). Catalysed by pyruvate dehydrogenase E1 component subunit alpha: pdhA (TMO_1717); pyruvate dehydrogenase E1 component subunit beta: pdhB (TMO_1716); pyruvate dehydrogenase E1 component: aceE (TMO_b0341).
(2) 2-(alpha-Hydroxyethyl)thiamine diphosphate + Enzyme N6-(lipoyl)lysine <=> [Dihydrolipoyllysine-residue acetyltransferase] S-acetyldihydrolipoyllysine + Thiamin diphosphate (R03270, EC 1.2.4.1). Catalysed by pyruvate dehydrogenase E1 component subunit alpha: pdhA; pyruvate dehydrogenase E1 component subunit beta: pdhB; pyruvate dehydrogenase E1 component: aceE.
(3) [Dihydrolipoyllysine-residue acetyltransferase] S-acetyldihydrolipoyllysine <=> Acetyl-CoA + Enzyme N6-(dihydrolipoyl)lysine. Acetyl-CoA + Enzyme N6-(dihydrolipoyl)lysine <=> CoA + [Dihydrolipoyllysine-residue acetyltransferase] S-acetyldihydrolipoyllysine (R02569, EC 2.3.1.12). Catalysed by pyruvate dehydrogenase E2 component (dihydrolipoyllysine-residue acetyltransferase): TMO_1715, acoC (TMO_c0853).
* Alternative to steps 1-3: Pyruvate => Acetyl-CoA. Pyruvate + CoA + NAD+ <=> Acetyl-CoA + CO2 + NADH + H+ (R00209, EC 1.2.1.104). Catalysed by pyruvate dehydrogenase E1 component subunit alpha: pdhA; pyruvate dehydrogenase E1 component subunit beta: pdhB; pyruvate dehydrogenase E1 component: aceE; dihydrolipoyl dehydrogenase: TMO_1714, TMO_3004, lpdV (TMO_b0193); pyruvate dehydrogenase E2 component (dihydrolipoyllysine-residue acetyltransferase): TMO_1715, acoC.
(4) Enzyme N6-(dihydrolipoyl)lysine <=> Enzyme N6-(lipoyl)lysine. Enzyme N6-(dihydrolipoyl)lysine + NAD+ <=> Enzyme N6-(lipoyl)lysine + NADH + H+ (R07618, EC 1.8.1.4). Catalysed by dihydrolipoyl dehydrogenase: TMO_1714, TMO_3004, lpdV.

[Reaction sequence 2]
(1) Acetyl-CoA <=> Acetyl phosphate. Acetyl-CoA + Orthophosphate <=> CoA + Acetyl phosphate (R00230, EC 2.3.1.8). Catalysed by phosphate acetyltransferase: TMO_2569.
(2) Acetyl phosphate <=> Acetate. ATP + Acetate <=> ADP + Acetyl phosphate (R00315, EC 2.7.2.1). Catalysed by acetate kinase: ackA (TMO_2568).

[Reaction sequence 3]
(1) Phosphoenolpyruvate + CO2 => Oxaloacetate. Orthophosphate + Oxaloacetate <=> H2O + Phosphoenolpyruvate + CO2 (R00345, EC 4.1.1.31). Catalysed by phosphoenolpyruvate carboxylase: TMO_0414.
(2) Oxaloacetate <=> (S)-Malate. (S)-Malate + NAD+ <=> Oxaloacetate + NADH + H+ (R00342, EC 1.1.1.37). Catalysed by malate dehydrogenase: TMO_3009.

[Reaction sequence 4]
(1) (S)-Malate <=> Pyruvate + CO2. (S)-Malate + NADP+ <=> Pyruvate + CO2 + NADPH + H+ (R00216, EC 1.1.1.40). Catalysed by malate dehydrogenase (oxaloacetate-decarboxylating)(NADP+): maeB (TMO_2592), TMO_3502.
(2) Pyruvate <=> Phosphoenolpyruvate. ATP + Pyruvate + Orthophosphate <=> AMP + Phosphoenolpyruvate + Diphosphate (R00206, EC 2.7.9.1). Catalysed by pyruvate, orthophosphate dikinase: ppdK (TMO_1662), TMO_c0266, ppdK (TMO_c0793).

[Further reactions]
* Phosphoenolpyruvate => Pyruvate. ATP + Pyruvate <=> ADP + Phosphoenolpyruvate (R00200, EC 2.7.1.40). Catalysed by pyruvate kinase: ttuE (TMO_1896).
* Acetyl phosphate => Acetate. Acetyl phosphate + H2O <=> Acetate + Orthophosphate (R00317, EC 3.6.1.7). Catalysed by acylphosphatase: acyP (TMO_2596).
* Acetate <=> Acetyl adenylate. ATP + Acetate <=> Diphosphate + Acetyl adenylate (R00316, EC 6.2.1.1). Catalysed by acetyl-CoA synthetase: TMO_0095, TMO_0622, TMO_0846, TMO_1574, TMO_a0524.
* Acetyl adenylate <=> Acetyl-CoA. Acetyl adenylate + CoA <=> AMP + Acetyl-CoA (R00236, EC 6.2.1.1). Catalysed by acetyl-CoA synthetase: TMO_0095, TMO_0622, TMO_0846, TMO_1574, TMO_a0524.
* Acetyl-CoA => Acetoacetyl-CoA. 2 Acetyl-CoA <=> CoA + Acetoacetyl-CoA (R00238, EC 2.3.1.9). Catalysed by acetyl-CoA C-acetyltransferase: phaA (TMO_0154), TMO_2578, TMO_a0517, TMO_b0560, TMO_c0870.
* Acetyl-CoA => (R)-2-Hydroxybutane-1,2,4-tricarboxylate. Acetyl-CoA + H2O + 2-Oxoglutarate <=> (R)-2-Hydroxybutane-1,2,4-tricarboxylate + CoA (R00271, EC 2.3.3.14). Catalysed by homocitrate synthase NifV: TMO_c0649.
* Pyruvate => Acetate. Pyruvate + Ubiquinone + H2O <=> Acetate + Ubiquinol + CO2 (R03145, EC 1.2.5.1). Catalysed by pyruvate dehydrogenase (quinone): ydaP (TMO_b0156).
* Acetate <=> Acetyl-CoA. Succinyl-CoA + Acetate <=> Acetyl-CoA + Succinate (R10343, EC 2.8.3.18). Catalysed by succinyl-CoA:acetate CoA-transferase: TMO_a0434.
* Acetyl-CoA => Malonyl-CoA. ATP + Acetyl-CoA + HCO3- <=> ADP + Orthophosphate + Malonyl-CoA (R00742, EC 6.4.1.2). Catalysed by acetyl-CoA carboxylase, biotin carboxylase subunit: accC (TMO_1151), TMO_c0733; acetyl-CoA carboxylase carboxyl transferase subunit alpha: accA (TMO_0351); acetyl-CoA carboxylase carboxyl transferase subunit beta: accD (TMO_3236); acetyl-CoA carboxylase biotin carboxyl carrier protein: TMO_1152, accB (TMO_c0732), TMO_c0823.
* Acetyl-CoA => alpha-Isopropylmalate. alpha-Isopropylmalate + CoA <=> Acetyl-CoA + 3-Methyl-2-oxobutanoic acid + H2O (R01213, EC 2.3.3.13). Catalysed by 2-isopropylmalate synthase: TMO_0013, TMO_0760, leuA (TMO_1017), TMO_2294, TMO_b0581.
* (R)-Lactate => Pyruvate. (R)-Lactate + 2 Ferricytochrome c <=> Pyruvate + 2 Ferrocytochrome c + 2 H+ (R00197, EC 1.1.2.4). Catalysed by D-lactate dehydrogenase (cytochrome): TMO_c0193.
* Phosphoenolpyruvate => Pyruvate. Nucleoside triphosphate + Pyruvate <=> NDP + Phosphoenolpyruvate (R02320, EC 2.7.1.40). Catalysed by pyruvate kinase: ttuE.
* (S)-Malate <=> Fumarate. (S)-Malate <=> Fumarate + H2O (R01082, EC 4.2.1.2). Catalysed by fumarate hydratase, class II: TMO_0081.
* (S)-Lactate => Pyruvate. (S)-Lactate + 2 Ferricytochrome c <=> Pyruvate + 2 Ferrocytochrome c + 2 H+ (R00196, EC 1.1.2.3). Catalysed by L-lactate dehydrogenase (cytochrome): TMO_0463.
* Acetaldehyde <=> Acetyl-CoA. Acetaldehyde + CoA + NAD+ <=> Acetyl-CoA + NADH + H+ (R00228, EC 1.2.1.10). Catalysed by acetaldehyde dehydrogenase: TMO_b0122.
* Acetaldehyde <=> Acetate. Acetaldehyde + NAD+ + H2O <=> Acetate + NADH + H+ (R00710, EC 1.2.1.3). Catalysed by aldehyde dehydrogenase (NAD+): dhaS (TMO_0605).
* Acetaldehyde <=> Acetate. Acetaldehyde + NADP+ + H2O <=> Acetate + NADPH + H+ (R00711, EC 1.2.1.-). Catalysed by aldehyde dehydrogenase: acoD (TMO_1069).
* Ethanol <=> Acetaldehyde. Ethanol + NAD+ <=> Acetaldehyde + NADH + H+ (R00754, EC 1.1.1.1). Catalysed by S-(hydroxymethyl)glutathione dehydrogenase / alcohol dehydrogenase: TMO_3459; alcohol dehydrogenase, propanol-preferring: adhA (TMO_1503), adhA (TMO_2931), adhA (TMO_a0244), TMO_b0416.
* (R)-S-Lactoylglutathione => (R)-Lactate. (R)-S-Lactoylglutathione + H2O <=> Glutathione + (R)-Lactate (R01736, EC 3.1.2.6). Catalysed by hydroxyacylglutathione hydrolase: gloB (TMO_0149).
* (R)-Lactaldehyde <=> Methylglyoxal. (R)-Lactaldehyde + NAD+ <=> Methylglyoxal + NADH + H+ (R02527, EC 1.1.1.79). Catalysed by glyoxylate/hydroxypyruvate reductase: ghrA (TMO_0274), ghrA (TMO_1177), ghrA (TMO_b0269).
* (R)-S-Lactoylglutathione <=> Methylglyoxal. (R)-S-Lactoylglutathione <=> Glutathione + Methylglyoxal (R02530, EC 4.4.1.5). Catalysed by lactoylglutathione lyase: TMO_a0393, TMO_b0203, TMO_b0516.

The pathway described above: Pyruvate metabolism - Tistrella mobilis
KEGG pathway tmo00620
Class: Metabolism > Carbohydrate metabolism

[Modules complete in this genome]
* Phosphate acetyltransferase-acetate kinase pathway, acetyl-CoA => acetate (M00579)
* CAM (Crassulacean acid metabolism), dark (M00168)
* Pyruvate oxidation, pyruvate => acetyl-CoA (M00307)
* CAM (Crassulacean acid metabolism), light (M00169)
